Tetrahydrofolate biosynthesis in Aestuariivirga litoralis

Class: Cofactor biosynthesis. Proteins placed by automatic annotation (unreviewed entries).

Sub-pathway: 2-amino-4-hydroxy-6-hydroxymethyl-7,8-dihydropteridine diphosphate from 7,8-dihydroneopterin triphosphate
Step 3 of 4: dihydroneopterin aldolase (EC 4.1.2.25). Genes: folB (DK847_01020, A0A2W2AXF2)
  7,8-dihydroneopterin = 6-hydroxymethyl-7,8-dihydropterin + glycolaldehyde [RHEA:10540]

Sub-pathway: 7,8-dihydrofolate from 2-amino-4-hydroxy-6-hydroxymethyl-7,8-dihydropteridine diphosphate and 4-aminobenzoate
Step 1 of 2: dihydropteroate synthase (EC 2.5.1.15). Genes: folP (DK847_01645, A0A2W2BE95)
  (7,8-dihydropterin-6-yl)methyl diphosphate + 4-aminobenzoate = 7,8-dihydropteroate + diphosphate [RHEA:19949]
Step 2 of 2: tetrahydrofolate synthase (EC 6.3.2.17); dihydrofolate synthase (EC 6.3.2.12). Genes: DK847_12380 (A0A2W2AML1)
  (6S)-5,6,7,8-tetrahydrofolyl-(gamma-L-Glu)(n) + L-glutamate + ATP = (6S)-5,6,7,8-tetrahydrofolyl-(gamma-L-Glu)(n+1) + ADP + phosphate + H(+) [RHEA:10580]
  7,8-dihydropteroate + L-glutamate + ATP = 7,8-dihydrofolate + ADP + phosphate + H(+) [RHEA:23584]
  10-formyltetrahydrofolyl-(gamma-L-Glu)(n) + L-glutamate + ATP = 10-formyltetrahydrofolyl-(gamma-L-Glu)(n+1) + ADP + phosphate + H(+) [RHEA:51904]
  (6R)-5,10-methylenetetrahydrofolyl-(gamma-L-Glu)(n) + L-glutamate + ATP = (6R)-5,10-methylenetetrahydrofolyl-(gamma-L-Glu)(n+1) + ADP + phosphate + H(+) [RHEA:51912]

Sub-pathway: 5,6,7,8-tetrahydrofolate from 7,8-dihydrofolate
Step 1 of 1: dihydrofolate reductase (EC 1.5.1.3). Genes: DK847_15015 (A0A2W2AKS5)
  (6S)-5,6,7,8-tetrahydrofolate + NADP(+) = 7,8-dihydrofolate + NADPH + H(+) [RHEA:15009]

Not placed at a step:
Other members. Genes: folK (DK847_13715, A0A2W2BJ87)
